# H2-DMb2
Organism: Mus musculus (translated from human by orthology)
Identifier: F7AD18

Regulation collected from pathway and interaction resources:
Rfx5 (DNA-binding protein Rfx5) induces transcription of H2-DMb2 [ARACNe-GTEx, ENCODE-distal, ENCODE-proximal, HOCOMOCO, KEGG, TRRUST, DoRothEA confidence A; PMID 11258423, 7495736]
Rfx1 (MHC class II regulatory factor RFX1) induces transcription of H2-DMb2 [TRRUST, DoRothEA confidence D; PMID 11889043]
Rfxank (DNA-binding protein RFXANK) induces transcription of H2-DMb2 [TRRUST; PMID 11258423]
Rfxap (Regulatory factor X-associated protein) induces transcription of H2-DMb2 [TRRUST; PMID 11258423]
Transcription factors without a cited paper, each regulates transcription of H2-DMb2: Stat1 [KEGG, PAZAR, DoRothEA confidence A]
Binding partners, no direction known: Cd82 [HPRD, SPIKE; PMID 9759843, 16189514]; H2-DMa [DIP, HINT, HPRD, IntAct, Macrophage, SPIKE; PMID 9768757, 16547258, 21131964, 23222639, 23260142, 8139690, 8574855, 11606727, 14966190]; H2-Ea [BioGRID, HINT, HPRD, Macrophage, SPIKE; PMID 12932352, 23260142, 33961781, 10716924, 7648393, 8574855, 8920889, 9371817, 14966190, 16189514]; H2-Eb1 [HINT, Macrophage; PMID 23260142, 14966190]; H2-Oa [HINT, Macrophage; PMID 23222639, 14966190]; H2-Ob [HINT, HPRD, Macrophage, SPIKE; PMID 23222639, 9311912, 14966190, 16189514]